# Pnpla2
Organism: Mus musculus (translated from human by orthology)
Identifier: Q8BJ56
Protein name: Patatin-like phospholipase domain-containing protein 2

Regulation collected from pathway and interaction resources:
- Serpinf1 (Pigment epithelium-derived factor) activates Pnpla2 [BioGRID, Guide2Pharma, HINT, Lit-BM-17; PMID 18191271, 20237999, 17032652]
- Abhd5 (1-acylglycerol-3-phosphate O-acyltransferase ABHD5) activates Pnpla2 [HINT, KEGG, Lit-BM-17, Wang; PMID 17189257, 23297223]
- Mark3 (MAP/microtubule affinity-regulating kinase 3) acts on Pnpla2 [HPRD, PhosphoPoint, SPIKE; PMID 16169070]
- Egr1 (Early growth response protein 1) represses transcription of Pnpla2 [ExTRI, NTNU.Curated, PAZAR, DoRothEA confidence D; PMID 23858058, 24742676]
- Foxo1 (Forkhead box protein O1) induces transcription of Pnpla2 [ExTRI, GEREDB, NTNU.Curated; PMID 19297333, 21743036]
- Ppard (Peroxisome proliferator-activated receptor delta) induces transcription of Pnpla2 [ExTRI, NTNU.Curated; PMID 16467150]
- Phosphorylation at Ser406 by Prkaa1 [PhosphoSite, Sparser; PMID 35053204]
- Binding partners, no direction known: Phyhip [HPRD, SPIKE; PMID 16169070]; Smad9 [HPRD, SPIKE; PMID 15231748, 16189514]